Enzyme classification > EC_6 ligases
Brachypodium distachyon, MapMan bin assignment (PLAZA 5.0)

Identifier: 50.6
Parent bin: Enzyme classification
Child terms with annotated genes: Enzyme classification > EC_6 ligases > EC_6.1 ligase forming carbon-oxygen bond (1); Enzyme classification > EC_6 ligases > EC_6.2 ligase forming carbon-sulfur bond (5); Enzyme classification > EC_6 ligases > EC_6.3 ligase forming carbon-nitrogen bond (1)

Enzyme classification > EC_6 ligases > EC_6.1 ligase forming carbon-oxygen bond (1):
- Bradi3g30346

Enzyme classification > EC_6 ligases > EC_6.2 ligase forming carbon-sulfur bond (5):
LOC100838694 LOC100837824 LOC100830679 LOC100830299 LOC100841530

Enzyme classification > EC_6 ligases > EC_6.3 ligase forming carbon-nitrogen bond (1):
LOC100833059
